PlantSEED subsystem: Cuticular wax

Organism: Glycine max. PlantSEED functional roles with their genes and reactions; genes were assigned by protein similarity to curated Arabidopsis enzymes.

Long chain fatty acyl-CoA reductase [alcohol-forming] (EC 1.2.1.n2)
  genes: Glyma.09G104800.1, Glyma.02G169100.1, Glyma.08G233200.1, Glyma.11G185300.1, Glyma.12G183400.1, Glyma.11G185000.1, Glyma.12G183300.1, Glyma.12G087400.1, Glyma.13G317700.1, Glyma.11G185200.1, Glyma.13G317600.1, Glyma.11G185100.1
  2 NADPH + 2 H+ + VERY-LONG-CHAIN-FATTY-ACYL-COA <=> 2 NADP + CoA + Very-Long-Chain-Alcohols
Long-chain-alcohol O-fatty-acyltransferase (EC 2.3.1.75)
  genes: Glyma.13G295900.1, Glyma.07G000300.1
  Fatty-Acyl-CoA + Very-Long-Chain-Alcohols <=> CoA + Wax-Esters
Fatty aldehyde decarbonylase (EC 4.1.99.-)
  genes: Glyma.03G101300.1, Glyma.07G114200.1, Glyma.07G121500.1, Glyma.03G101200.1, Glyma.03G101800.1, Glyma.03G101700.1
  Very-Long-Chain-Aldehydes <=> CO + Alkanes
Diacylglycerol O-acyltransferase (EC 2.3.1.20)
  genes: Glyma.13G295900.1, Glyma.07G000300.1, Glyma.17G053300.1, Glyma.15G171700.1, Glyma.09G065300.1, Glyma.13G106100.1, Glyma.13G118300.1, Glyma.17G041600.1, Glyma.11G088800.1, Glyma.16G115800.1, Glyma.16G115700.1, Glyma.01G156000.1, Glyma.09G195400.1
  Butyryl-CoA + 1,2-dibutyrin <=> CoA + Tributyrin

Class: Lipids

MetaCyc pathways covered: cuticular wax biosynthesis